Pyruvate oxidation in Athalassotoga saccharophila NAS-01

Genome GCF_009936215.1 (Thermotogota); 4 of 10 orthologous groups present.

- PorA, Pyruvate:ferredoxin oxidoreductase or related 2-oxoacid:ferredoxin oxidoreductase, alpha subunit (COG0674; EC 1.2.7.1): ATHSA_RS03680 (WP_161847807.1, 1178 aa), ATHSA_RS04650 (WP_161847978.1, 561 aa), ATHSA_RS06500 (WP_161848314.1, 386 aa), ATHSA_RS08065 (WP_232060080.1, 345 aa)
- PorB, Pyruvate:ferredoxin oxidoreductase or related 2-oxoacid:ferredoxin oxidoreductase, beta subunit (COG1013; EC 1.2.7.1): ATHSA_RS00550 (WP_161847252.1, 273 aa), ATHSA_RS03680 (WP_161847807.1, 1178 aa), ATHSA_RS04645 (WP_197739237.1, 287 aa), ATHSA_RS08070 (WP_161848592.1, 253 aa)
- PorG, Pyruvate:ferredoxin oxidoreductase or related 2-oxoacid:ferredoxin oxidoreductase, gamma subunit (COG1014; EC 1.2.7.1): ATHSA_RS00545 (WP_161847251.1, 213 aa), ATHSA_RS03680 (WP_161847807.1, 1178 aa), ATHSA_RS04650 (WP_161847978.1, 561 aa), ATHSA_RS08075 (WP_161848593.1, 178 aa)
- PorD, Pyruvate:ferredoxin oxidoreductase or related 2-oxoacid:ferredoxin oxidoreductase, delta subunit (COG1144; EC 1.2.7.1): ATHSA_RS08545 (WP_161848681.1, 359 aa)
Not found in this genome: AcoB (COG0022), AceF (COG0508), AcoA (COG1071), PflD (COG1882), AceE (COG2609), PDC1 (COG3961)
